One subsystem of EMBL GEMs Paraburkholderia sprentiae WSM5005, a genome-scale metabolic model of Paraburkholderia sprentiae WSM5005: 24 reactions and 4 genes.
The model file names no subsystems; reactions are grouped by the subsystem or pathway that their identifiers have in BiGG, VMH, KEGG or MetaCyc, so a group may be only a fragment of its pathway.

reaction | equation | compartment | EC | gene rule | PMID
3 Hydroxyacyl ACPCoA Transacylase | (R)-3-Hydroxydecanoyl-[acyl-carrier protein] + Coenzyme A ⇌ Acyl carrier protein + (R)-Hydroxydecanoyl-CoA | cytosol | - | WP_051374296.1 | -
3 Hydroxyacyl ACPCoA Transacylase | (R)-3-Hydroxydodecanoyl-[acyl-carrier protein] + Coenzyme A ⇌ Acyl carrier protein + (R)-3-Hydroxydodecanoyl-CoA | cytosol | - | WP_051374296.1 | -
3 Hydroxyacyl ACPCoA Transacylase | (R)-3-Hydroxytetradecanoyl-[acyl-carrier protein] + Coenzyme A ⇌ Acyl carrier protein + (R)-3-hydroxytetradecanoyl-coa | cytosol | - | WP_051374296.1 | -
3 Hydroxyacyl ACPCoA Transacylase | (R)-3-Hydroxyhexanoyl-[acyl-carrier protein] + Coenzyme A ⇌ Acyl carrier protein + (R)-Hydroxyhexanoyl-CoA | cytosol | - | WP_051374296.1 | -
3 Hydroxyacyl ACPCoA Transacylase | (R)-3-Hydroxyoctanoyl-[acyl-carrier protein] + Coenzyme A ⇌ Acyl carrier protein + (R)-Hydroxyoctanoyl-CoA | cytosol | - | WP_051374296.1 | -
PHAPC80 | (R)-Hydroxyoctanoyl-CoA + Medium-chain length Polyhydroxyalkanoate growing. → Coenzyme A + C8:0-Medium-chain length Polyhydroxyalkanoate. | cytosol | - | WP_082194457.1 | -
DPHAPC80 | Coenzyme A + C8:0-Medium-chain length Polyhydroxyalkanoate. → (R)-Hydroxyoctanoyl-CoA + Medium-chain length Polyhydroxyalkanoate growing. | cytosol | - | WP_027193822.1 | -
3R  3 Hydroxyacyl CoANADP oxidoreductase | 3-Oxooctanoyl-CoA + H+ + Nicotinamide adenine dinucleotide phosphate - reduced ⇌ Nicotinamide adenine dinucleotide phosphate + (R)-Hydroxyoctanoyl-CoA | cytosol | 1.1.1.36 | WP_027198349.1 | -
PHAPC100 | (R)-Hydroxydecanoyl-CoA + Medium-chain length Polyhydroxyalkanoate growing. → Coenzyme A + C10:0-Medium-chain length Polyhydroxyalkanoate. | cytosol | - | WP_082194457.1 | -
DPHAPC100 | Coenzyme A + C10:0-Medium-chain length Polyhydroxyalkanoate. → (R)-Hydroxydecanoyl-CoA + Medium-chain length Polyhydroxyalkanoate growing. | cytosol | - | WP_027193822.1 | -
3R  3 Hydroxyacyl CoANADP oxidoreductase | 3-Oxodecanoyl-CoA + H+ + Nicotinamide adenine dinucleotide phosphate - reduced ⇌ Nicotinamide adenine dinucleotide phosphate + (R)-Hydroxydecanoyl-CoA | cytosol | 1.1.1.36 | WP_027198349.1 | -
PHAPC120 | (R)-3-Hydroxydodecanoyl-CoA + Medium-chain length Polyhydroxyalkanoate growing. → Coenzyme A + C12:0-Medium-chain length Polyhydroxyalkanoate. | cytosol | - | WP_082194457.1 | -
DPHAPC120 | Coenzyme A + C12:0-Medium-chain length Polyhydroxyalkanoate. → (R)-3-Hydroxydodecanoyl-CoA + Medium-chain length Polyhydroxyalkanoate growing. | cytosol | - | WP_027193822.1 | -
R  Hydroxyacyl CoANADP oxidoreductase | 3-Oxododecanoyl-CoA + H+ + Nicotinamide adenine dinucleotide phosphate - reduced ⇌ Nicotinamide adenine dinucleotide phosphate + (R)-3-Hydroxydodecanoyl-CoA | cytosol | - | WP_027198349.1 | -
PHAPC121 | (R)-Hydroxydodecanoyl-5-en-CoA + Medium-chain length Polyhydroxyalkanoate growing. → Coenzyme A + C12:1-Medium-chain length Polyhydroxyalkanoate. | cytosol | - | WP_082194457.1 | -
DPHAPC121 | Coenzyme A + C12:1-Medium-chain length Polyhydroxyalkanoate. → (R)-Hydroxydodecanoyl-5-en-CoA + Medium-chain length Polyhydroxyalkanoate growing. | cytosol | - | WP_027193822.1 | -
PHAPC140 | (R)-3-hydroxytetradecanoyl-coa + Medium-chain length Polyhydroxyalkanoate growing. → Coenzyme A + C14:0-Medium-chain length Polyhydroxyalkanoate. | cytosol | - | WP_082194457.1 | -
DPHAPC140 | Coenzyme A + C14:0-Medium-chain length Polyhydroxyalkanoate. → (R)-3-hydroxytetradecanoyl-coa + Medium-chain length Polyhydroxyalkanoate growing. | cytosol | - | WP_027193822.1 | -
3R  3 Hydroxyacyl CoANADP oxidoreductase | 3-Oxotetradecanoyl-CoA + H+ + Nicotinamide adenine dinucleotide phosphate - reduced ⇌ Nicotinamide adenine dinucleotide phosphate + (R)-3-hydroxytetradecanoyl-coa | cytosol | 1.1.1.36 | WP_027198349.1 | -
PHAPC141 | (R)-3-hydroxy-cis-myristol-7-eoyl-CoA + Medium-chain length Polyhydroxyalkanoate growing. → Coenzyme A + C14:1-Medium-chain length Polyhydroxyalkanoate. | cytosol | - | WP_082194457.1 | -
DPHAPC141 | Coenzyme A + C14:1-Medium-chain length Polyhydroxyalkanoate. → (R)-3-hydroxy-cis-myristol-7-eoyl-CoA + Medium-chain length Polyhydroxyalkanoate growing. | cytosol | - | WP_027193822.1 | -
PHAPC60 | (R)-Hydroxyhexanoyl-CoA + Medium-chain length Polyhydroxyalkanoate growing. → Coenzyme A + C6:0-Medium-chain length Polyhydroxyalkanoate | cytosol | - | WP_082194457.1 | -
DPHAPC60 | Coenzyme A + C6:0-Medium-chain length Polyhydroxyalkanoate → (R)-Hydroxyhexanoyl-CoA + Medium-chain length Polyhydroxyalkanoate growing. | cytosol | - | WP_027193822.1 | -
3R  3 Hydroxyacyl CoANADP oxidoreductase | 3-Oxohexanoyl-CoA + H+ + Nicotinamide adenine dinucleotide phosphate - reduced ⇌ Nicotinamide adenine dinucleotide phosphate + (R)-Hydroxyhexanoyl-CoA | cytosol | 1.1.1.36 | WP_027198349.1 | -

Subsystem: PHAs Metabolism